Adenosylcobalamin biosynthesis in Roseovarius albus

Class: Cofactor biosynthesis. Proteins placed by automatic annotation (unreviewed entries).

Sub-pathway: cob(II)yrinate a,c-diamide from precorrin-2 (aerobic route)
Step 9 of 10: hydrogenobyrinic acid a,c-diamide synthase (glutamine-hydrolyzing) (EC 6.3.5.9). Genes: cobB_2 (ROA7450_02377, A0A1X6ZD49)
  hydrogenobyrinate + 2 L-glutamine + 2 ATP + 2 H2O = hydrogenobyrinate a,c-diamide + 2 L-glutamate + 2 ADP + 2 phosphate + 2 H(+) [RHEA:12544]

Sub-pathway: cob(II)yrinate a,c-diamide from sirohydrochlorin (anaerobic route)
Step 6 of 10: cobalt-precorrin-5B (C(1))-methyltransferase (EC 2.1.1.195). Genes: cbiD (ROA7450_02379, A0A1X6ZDH6)
  Co-precorrin-5B + S-adenosyl-L-methionine = Co-precorrin-6A + S-adenosyl-L-homocysteine [RHEA:26285]

Sub-pathway: adenosylcobalamin from cob(II)yrinate a,c-diamide
Step 2 of 7: corrinoid adenosyltransferase (EC 2.5.1.17). Genes: ROA7450_02645 (A0A1X6ZIB8), cobO (ROA7450_03737, A0A1X7A319)
  2 cob(II)alamin + reduced [electron-transfer flavoprotein] + 2 ATP = 2 adenosylcob(III)alamin + 2 triphosphate + oxidized [electron-transfer flavoprotein] + 3 H(+) [RHEA:28671]
  2 cob(II)yrinate a,c diamide + reduced [electron-transfer flavoprotein] + 2 ATP = 2 adenosylcob(III)yrinate a,c-diamide + 2 triphosphate + oxidized [electron-transfer flavoprotein] + 3 H(+) [RHEA:11528]
Step 5 of 7: adenosylcobinamide-phosphate guanylyltransferase (EC 2.7.7.62); adenosylcobinamide kinase (EC 2.7.1.156). Genes: cobP (ROA7450_02072, A0A1X6Z970)
  adenosylcob(III)inamide phosphate + GTP + H(+) = adenosylcob(III)inamide-GDP + diphosphate [RHEA:22712]
  adenosylcob(III)inamide + ATP = adenosylcob(III)inamide phosphate + ADP + H(+) [RHEA:15769]
  adenosylcob(III)inamide + GTP = adenosylcob(III)inamide phosphate + GDP + H(+) [RHEA:15765]
Step 7 of 7: adenosylcobinamide-GDP ribazoletransferase (EC 2.7.8.26). Genes: cobS_1 (ROA7450_00930, A0A1X6YJD5)
  alpha-ribazole + adenosylcob(III)inamide-GDP = adenosylcob(III)alamin + GMP + H(+) [RHEA:16049]
  alpha-ribazole 5'-phosphate + adenosylcob(III)inamide-GDP = adenosylcob(III)alamin 5'-phosphate + GMP + H(+) [RHEA:23560]

Not placed at a step:
Other members. Genes: cobQ (ROA7450_00206, A0A1X6Y893), cobL (ROA7450_00861, A0A1X6YIS1), cobH (ROA7450_00860, A0A1X6YJ02), cobJ (ROA7450_00863, A0A1X6YJ09), cobI (ROA7450_00862, A0A1X6YJ37), cobK (ROA7450_02380, A0A1X6ZD00), cobD (ROA7450_04064, A0A1X7A7T9)
